D-xylose degradation in Sphaceloma murrayae

Class: Carbohydrate metabolism. Proteins placed by automatic annotation (unreviewed entries).

Other members. Genes: CAC42_7365 (A0A2K1QWU0)
